Multi-process regulation > phosphatidylinositol and inositol phosphate system > degradation > 5-phosphatase activities > type-IV inositol-polyphosphate 5-phosphatase
Saccharum spontaneum, MapMan bin assignment (PLAZA 5.0)

Identifier: 27.5.2.4.3
Parent bin: Multi-process regulation > phosphatidylinositol and inositol phosphate system > degradation > 5-phosphatase activities

Genes assigned to this bin (4):
Sspon.01G0045540-2D Sspon.01G0045520-2C Sspon.01G0045520-3D Sspon.01G0045520-1B
